EIF5A hypusination in Rhizoctonia solani AG-1 IB

Class: Protein modification. Proteins placed by automatic annotation (unreviewed entries).

Member: deoxyhypusine monooxygenase (EC 1.14.99.29). Genes: DOHH (RSOLAG1IB_05026, M5C6N2)
  [eIF5A protein]-deoxyhypusine + AH2 + O2 = [eIF5A protein]-hypusine + A + H2O [RHEA:14101]
